Gut microbiome atlas model msp_1433: Terpenoid backbone biosynthesis
Organism: unclassified Ruminococcaceae (metagenomic species pangenome msp_1433)
14 reactions.
The model file names no subsystems; reactions are grouped by the subsystem or pathway that their identifiers have in BiGG, VMH, KEGG or MetaCyc, so a group may be only a fragment of its pathway.

reaction | equation | compartment | EC | gene rule | PMID
(R)-Mevalonate:NAD+ oxidoreductase (CoA-acetylating) | 2 NAD + CoA + Mevalonic acid <-> 2 NADH + 2 H+ + HMG-CoA | cytosol | 1.1.1.88 | - | -
ATP:(R)-5-phosphomevalonate phosphotransferase | ATP + 5-phosphomevalonate <-> ADP + 5-diphosphomevalonate | cytosol | 2.7.4.2 | - | -
ATP:(R)-5-diphosphomevalonate carboxy-lyase (dehydrating) | ATP + 5-diphosphomevalonate -> ADP + Phosphate + CO2 + Isopentenyldiphosphate | cytosol | 4.1.1.33 | - | -
Isopentenyl-diphosphate delta3-delta2-isomerase | Isopentenyldiphosphate <-> DMAPP | cytosol | 5.3.3.2 | - | -
Dimethylallyl-diphosphate:isopentenyl-diphosphate | Isopentenyldiphosphate + DMAPP -> PPi + Geranyldiphosphate | cytosol | 2.5.1.1, 2.5.1.10, 2.5.1.29 | - | -
Geranyl-diphosphate:isopentenyl-diphosphate geranyltrans-transferase | Isopentenyldiphosphate + Geranyldiphosphate -> PPi + Farnesyldiphosphate | cytosol | 2.5.1.1, 2.5.1.10, 2.5.1.29 | - | -
trans,trans-Farnesyl-diphosphate:isopentenyl-diphosphate | Isopentenyldiphosphate + Farnesyldiphosphate -> PPi + Geranylgeranyl diphosphate | cytosol | 2.5.1.29 | - | -
Hexaprenyl-pyrophosphate-synthase | 3 Isopentenyldiphosphate + Farnesyldiphosphate -> 3 PPi + all-trans-Hexaprenyl diphosphate | cytosol | 2.5.1.83 | - | -
di-trans,poly-cis-Decaprenyl-diphosphate:isopentenyl-diphosphate | 7 Isopentenyldiphosphate + trans,trans,cis-Geranylgeranyl diphosphate -> 7 PPi + Bactoprenyl diphosphate | cytosol | 2.5.1.31 | - | -
CTP: 2-C-Methyl-D-erythritol 4-phosphate cytidylyltransferase | CTP + 2-C-methyl-D-erythritol4-phosphate <-> PPi + 4--cytidine5-diphospho-2-C-methyl-D-erythritol | cytosol | 2.7.7.60 | - | -
2-Phospho-4-(cytidine 5'-diphospho)-2-C-methyl-D-erythritol | CMP + 2-C-methyl-D-erythritol2-4-cyclodiphosphate -> 2-phospho-4--cytidine5-diphospho-2-C-methyl-D-erythritol | cytosol | 4.6.1.12 | - | -
1-Deoxy-D-xylulose-5-phosphate isomeroreductase | NADP + 2-C-methyl-D-erythritol4-phosphate <-> NADPH + H+ + 1-deoxy-D-xylulose5-phosphate | cytosol | 1.1.1.267 | - | -
isopentenyl-diphosphate:NAD(P)+ oxidoreductase | NADPH + H+ + 1-Hydroxy-2-methyl-2-butenyl 4-diphosphate -> H2O + NADP + Isopentenyldiphosphate | cytosol | 1.17.1.2 | - | -
1-hydroxy-2-methyl-2-(E)-butenyl 4-diphosphate reductase (dmpp) | NADH + H+ + 1-Hydroxy-2-methyl-2-butenyl 4-diphosphate -> H2O + NAD + DMAPP | cytosol | 1.17.1.2 | - | -